One subsystem of EMBL GEMs Pelagibaca bermudensis HTCC2601, a genome-scale metabolic model of Pelagibaca bermudensis HTCC2601: 3 reactions and 2 genes.
The model file names no subsystems; reactions are grouped by the subsystem or pathway that their identifiers have in BiGG, VMH, KEGG or MetaCyc, so a group may be only a fragment of its pathway.

1. Ribitol transport in via proton symporter
   H+ [extracellular space] + Ribitol [extracellular space] => H+ [cytosol] + Ribitol [cytosol]

2. Ribitol dehydrogenase, EC 1.1.1.56
   NAD+ + Ribitol <=> H+ + NADH + D-Ribulose  (cytosol)
   Genes: WP_007801622.1

3. RBK Dr, EC 2.7.1.16, 2.7.1.47
   ATP + D-Ribulose => ADP + H+ + D-Ribulose 5-phosphate  (cytosol)
   Genes: WP_007801620.1

Subsystem: Pentose and glucuronate interconversions